Organism: Chara braunii
Source: MapMan bin assignment (PLAZA 5.0)

Genes assigned to this bin (1):
- CBR_g28554

MapMan bin: Lipid metabolism > glycerolipid biosynthesis > phosphatidylethanolamine > mitochondrial phosphatidylserine decarboxylation pathway > membrane juxtaposition-dependent route > MICOS complex > component Mic10
Identifier: 5.2.4.3.2.1.2
Parent bin: Lipid metabolism > glycerolipid biosynthesis > phosphatidylethanolamine > mitochondrial phosphatidylserine decarboxylation pathway > membrane juxtaposition-dependent route > MICOS complex
